RNA biosynthesis > transcriptional regulation > transcriptional co-activator (BET/GTE)
Lolium perenne, MapMan bin assignment (PLAZA 5.0)

Identifier: 15.5.52
Parent bin: RNA biosynthesis > transcriptional regulation

Genes assigned to this bin (11):
- V3.Lp_chr1_0G4302
- V3.Lp_chr3_0G13904
- V3.Lp_chr3_0G13910
- V3.Lp_chr3_0G13930
- V3.Lp_chr3_0G7262
- V3.Lp_chr4_0G21832
- V3.Lp_chr6_0G11112
- V3.Lp_chr6_0G8692
- V3.Lp_chr7_0.1G7250
- V3.Lp_chr7_0.1G746
- V3.Lp_chr7_0.1G7608
